Transport, extracellular in Corynebacterium stationis 622 DSM 20302
Subsystem of EMBL GEMs Corynebacterium stationis 622 DSM 20302, a genome-scale metabolic model of Corynebacterium stationis 622 DSM 20302. It holds 43 reactions and 34 genes.
The model file names no subsystems; reactions are grouped by the subsystem or pathway that their identifiers have in BiGG, VMH, KEGG or MetaCyc, so a group may be only a fragment of its pathway.

- 4-Aminobutanoate [extracellular space] + H+ [extracellular space] <=> 4-Aminobutanoate [cytosol] + H+ [cytosol]. 4 aminobutyrate reversible transport in via proton symport, encoded by CSTAT_RS08280 [WP_075723074_1].
- Acetoacetate [extracellular space] + H+ [extracellular space] <=> Acetoacetate [cytosol] + H+ [cytosol]. Acetoacetate transport via proton symport, no gene assigned.
- Acetaldehyde [extracellular space] <=> Acetaldehyde [cytosol]. Acetaldehyde reversible transport, spontaneous (no gene).
- L-Alanine [extracellular space] + H+ [extracellular space] <=> L-Alanine [cytosol] + H+ [cytosol]. L alanine reversible transport via proton symport, encoded by cycA [WP_075722058_1] or CSTAT_RS05130 [WP_075722708_1] or CSTAT_RS10355 [WP_075723404_1] or CSTAT_RS03635 [WP_075723781_1].
- L-Alanine [extracellular space] + Sodium [extracellular space] => L-Alanine [cytosol] + Sodium [cytosol]. Alanine-Sodium symporter, encoded by CSTAT_RS03635 [WP_075723781_1].
- D Arabinose [extracellular space] <=> D Arabinose [cytosol]. D arabinose reversible transport, no gene assigned.
- L-Arginine [extracellular space] + H+ [extracellular space] => L-Arginine [cytosol] + H+ [cytosol]. L arganine reversible transport via proton symport, encoded by CSTAT_RS04210 [WP_075722584_1].
- Benzoate [extracellular space] <=> Benzoate [cytosol]. Benzoate transport (diffusion), spontaneous (no gene).
- Choline [extracellular space] + H+ [extracellular space] <=> Choline [cytosol] + H+ [cytosol]. Choline transport via proton symport, encoded by betT [WP_083640630_1].
- Citrate [extracellular space] + H+ [extracellular space] => Citrate [cytosol] + H+ [cytosol]. Citrate reversible transport via symport, encoded by CSTAT_RS02225 [WP_075722333_1].
- CO2 [extracellular space] <=> CO2 [cytosol]. CO2 transporter via diffusion, spontaneous (no gene).
- Deoxyadenosine [extracellular space] + H+ [extracellular space] => Deoxyadenosine [cytosol] + H+ [cytosol]. Deoxyadenosine transport in via proton symport, encoded by WP_066840578.1.
- H+ [extracellular space] + D-Lactate [extracellular space] <=> H+ [cytosol] + D-Lactate [cytosol]. D lactate transport via proton symport, encoded by CSTAT_RS08020 [WP_075723044_1].
- Ethanolamine [extracellular space] <=> Ethanolamine [cytosol]. Ethanolamine transport via diffusion  extracellular, no gene assigned.
- L-Fucose [extracellular space] + H+ [extracellular space] <=> L-Fucose [cytosol] + H+ [cytosol]. L-fucose transport via proton symport, encoded by fucP [WP_066794524_1].
- Glycolate [extracellular space] + H+ [extracellular space] <=> Glycolate [cytosol] + H+ [cytosol]. Glycolate transport via proton symport, reversible, encoded by CSTAT_RS08020 [WP_075723044_1].
- Glycine [extracellular space] + H+ [extracellular space] <=> Glycine [cytosol] + H+ [cytosol]. Glycine reversible transport via proton symport, encoded by cycA [WP_075722058_1] or CSTAT_RS03635 [WP_075723781_1].
- Guanosine [extracellular space] + H+ [extracellular space] => Guanosine [cytosol] + H+ [cytosol]. Guanosine transport in via proton symport, encoded by WP_066840578.1.
- Guanine [extracellular space] <=> Guanine [cytosol]. Guanine transport, no gene assigned.
- Guanine [extracellular space] + H+ [extracellular space] => Guanine [cytosol] + H+ [cytosol]. Guanine reversible transport via proton symport, encoded by CSTAT_RS09390 [WP_075723214_1].
- H2O [extracellular space] <=> H2O [cytosol]. H2O transport via diffusion, spontaneous (no gene).
- Hydrogen sulfide [extracellular space] <=> Hydrogen sulfide [cytosol]. H2St, spontaneous (no gene).
- H+ [extracellular space] + Hypoxanthine [extracellular space] => H+ [cytosol] + Hypoxanthine [cytosol]. Hypoxanthine reversible transport via proton symport, encoded by CSTAT_RS09390 [WP_075723214_1].
- H+ [extracellular space] + L-Idonate [extracellular space] <=> H+ [cytosol] + L-Idonate [cytosol]. L-idonate transport via proton symport, reversible (EC 3.6.3), encoded by CSTAT_RS03730 [WP_075722511_1].
- H+ [extracellular space] + Potassium [extracellular space] => H+ [cytosol] + Potassium [cytosol]. Potassium reversible transport  via proton symport, encoded by CSTAT_RS05580 [WP_075722755_1].
- H+ [extracellular space] + L-Lactate [extracellular space] <=> H+ [cytosol] + L-Lactate [cytosol]. L lactate reversible transport via proton symport, encoded by CSTAT_RS08020 [WP_075723044_1].
- Sodium [cytosol] + H+ [extracellular space] => H+ [cytosol] + Sodium [extracellular space]. Sodium proton antiporter  HNA is 11, encoded by CSTAT_RS01400 [WP_066840153_1] or CSTAT_RS00580 [WP_075722115_1] or CSTAT_RS00990 [WP_075722165_1] or CSTAT_RS11450 [WP_075723557_1] or CSTAT_RS11455 [WP_075723558_1] or CSTAT_RS11460 [WP_075723559_1] or CSTAT_RS05165 [WP_082869549_1].
- 2 Sodium [cytosol] + 3 H+ [extracellular space] => 3 H+ [cytosol] + 2 Sodium [extracellular space]. Sodium proton antiporter (H:NA is 1.5), encoded by CSTAT_RS09260 [WP_075723195_1].
- Ammonium [extracellular space] <=> Ammonium [cytosol]. Ammonia reversible transport, encoded by CSTAT_RS05180 [WP_075722715_1] (can also be spontaneous).
- Nitric oxide [extracellular space] <=> Nitric oxide [cytosol]. NO transport (diffusion), no gene assigned.
- O2 [extracellular space] <=> O2 [cytosol]. O2 transport  diffusion, spontaneous (no gene).
- H+ [extracellular space] + Phosphate [extracellular space] <=> H+ [cytosol] + Phosphate [cytosol]. Phosphate reversible transport via symport, encoded by CSTAT_RS01190 [WP_075722193_1].
- H+ [extracellular space] + (R)-Pantothenate [extracellular space] <=> H+ [cytosol] + (R)-Pantothenate [cytosol]. Pantothenate reversible transport via proton symport, encoded by CSTAT_RS09345 [WP_075723206_1].
- Sodium [extracellular space] + (R)-Pantothenate [extracellular space] <=> Sodium [cytosol] + (R)-Pantothenate [cytosol]. Pantothenate sodium symporter, encoded by CSTAT_RS03620 [WP_075722497_1].
- H+ [extracellular space] + L-Proline [extracellular space] <=> H+ [cytosol] + L-Proline [cytosol]. L proline reversible transport via proton symport, encoded by CSTAT_RS07455 [WP_066794503_1] or putP [WP_066794796_1] or CSTAT_RS09690 [WP_075723278_1].
- Sodium [extracellular space] + L-Proline [extracellular space] => Sodium [cytosol] + L-Proline [cytosol]. Na+/Proline-L symporter, encoded by putP [WP_066794796_1].
- H+ [extracellular space] + Putrescine [extracellular space] => H+ [cytosol] + Putrescine [cytosol]. Putrescine transport in via proton symport, reversible, no gene assigned.
- Spermidine [cytosol] + H+ [extracellular space] => H+ [cytosol] + Spermidine [extracellular space]. Spermidine transport out via proton antiport, encoded by CSTAT_RS08160 [WP_075723060_1].
- H+ [extracellular space] + Succinate [extracellular space] <=> H+ [cytosol] + Succinate [cytosol]. Succinate transport via proton symport, encoded by WP_075722123.1 or CSTAT_RS12830 [WP_075723721_1].
- H+ [extracellular space] + Thiamin [extracellular space] => H+ [cytosol] + Thiamin [cytosol]. Thiamine transport in via proton symport, no gene assigned.
- H+ [extracellular space] + Xanthosine [extracellular space] <=> H+ [cytosol] + Xanthosine [cytosol]. Xanthosine transport in via proton symport, encoded by WP_066840578.1.
- 2-Oxoglutarate [cytosol] + L-Malate [extracellular space] <=> L-Malate [cytosol] + 2-Oxoglutarate [extracellular space]. Alpha ketoglutaratemalate transporter, encoded by WP_075722123.1.
- 2-Oxoglutarate [extracellular space] + H+ [extracellular space] <=> 2-Oxoglutarate [cytosol] + H+ [cytosol]. 2 oxoglutarate reversible transport via symport, encoded by WP_075722123.1 or CSTAT_RS01065 [WP_075722175_1] or CSTAT_RS04865 [WP_075722681_1].

Genes: CSTAT_RS08280, WP_075722123.1, CSTAT_RS01065, CSTAT_RS04865, cycA, CSTAT_RS05130, CSTAT_RS10355, CSTAT_RS03635, CSTAT_RS04210, betT, CSTAT_RS02225, WP_066840578.1, CSTAT_RS08020, fucP, CSTAT_RS09390, CSTAT_RS03730, CSTAT_RS05580, CSTAT_RS01400, CSTAT_RS00580, CSTAT_RS00990, CSTAT_RS11450, CSTAT_RS11455, CSTAT_RS11460, CSTAT_RS05165, CSTAT_RS09260, CSTAT_RS05180, CSTAT_RS01190, CSTAT_RS09345, CSTAT_RS03620, CSTAT_RS07455, putP, CSTAT_RS09690, CSTAT_RS08160, CSTAT_RS12830